# Vitamin B6 metabolism - Methylocystis heyeri
KEGG pathway mhey00750
Organism: Methylocystis heyeri (Prokaryotes > Bacteria > Alphaproteobacteria > Methylocystis)
Projected from a reference pathway through KEGG orthologs, so not all of it need apply to this organism.
Only part of this genome's gene assignments is listed here.
Class: Metabolism > Metabolism of cofactors and vitamins

Pyridoxal phosphate biosynthesis, erythrose-4P => pyridoxal-P (module M00124, partly present):
1. D-Erythrose 4-phosphate <=> 4-Phospho-D-erythronate. Reaction R01825.
2. 4-Phospho-D-erythronate <=> 2-Oxo-3-hydroxy-4-phosphobutanoate. Reaction R04210.
3. 2-Oxo-3-hydroxy-4-phosphobutanoate <=> O-Phospho-4-hydroxy-L-threonine. O-Phospho-4-hydroxy-L-threonine + 2-Oxoglutarate <=> 2-Oxo-3-hydroxy-4-phosphobutanoate + L-Glutamate (R05085, EC 2.6.1.52). Catalysed by phosphoserine aminotransferase: H2LOC_018535.
4. O-Phospho-4-hydroxy-L-threonine => 2-Amino-3-oxo-4-phosphonooxybutyrate. O-Phospho-4-hydroxy-L-threonine + NAD+ <=> 2-Amino-3-oxo-4-phosphonooxybutyrate + NADH + H+ (R05681, EC 1.1.1.262). Catalysed by 4-hydroxythreonine-4-phosphate dehydrogenase: pdxA (H2LOC_013310).
5. 2-Amino-3-oxo-4-phosphonooxybutyrate => 3-Amino-2-oxopropyl phosphate. 2-Amino-3-oxo-4-phosphonooxybutyrate <=> 3-Amino-2-oxopropyl phosphate + CO2 (R07406, EC 1.1.1.262). Catalysed by 4-hydroxythreonine-4-phosphate dehydrogenase: pdxA.
6. 3-Amino-2-oxopropyl phosphate => Pyridoxine phosphate. 3-Amino-2-oxopropyl phosphate + 1-Deoxy-D-xylulose 5-phosphate <=> Pyridoxine phosphate + Orthophosphate + 2 H2O (R05838, EC 2.6.99.2). Catalysed by pyridoxine 5-phosphate synthase: H2LOC_003345.
7. Pyridoxine phosphate => Pyridoxal phosphate. Pyridoxine phosphate + Oxygen <=> Hydrogen peroxide + Pyridoxal phosphate (R00278, EC 1.4.3.5). Catalysed by pyridoxamine 5'-phosphate oxidase: pdxH (H2LOC_003135).

Further reactions:
* O-Phospho-4-hydroxy-L-threonine => 4-Hydroxy-L-threonine. O-Phospho-4-hydroxy-L-threonine + H2O <=> 4-Hydroxy-L-threonine + Orthophosphate (R05086, EC 4.2.3.1). Catalysed by threonine synthase: H2LOC_019680.
* Pyridoxine <=> Pyridoxal. Pyridoxine + Oxygen <=> Pyridoxal + Hydrogen peroxide (R01711, EC 1.4.3.5). Catalysed by pyridoxamine 5'-phosphate oxidase: pdxH.
* Pyridoxamine phosphate => Pyridoxal phosphate. Pyridoxamine phosphate + H2O + Oxygen <=> Pyridoxal phosphate + Ammonia + Hydrogen peroxide (R00277, EC 1.4.3.5). Catalysed by pyridoxamine 5'-phosphate oxidase: pdxH.
* Pyridoxamine <=> Pyridoxal. Pyridoxamine + H2O + Oxygen <=> Pyridoxal + Ammonia + Hydrogen peroxide (R01710, EC 1.4.3.5). Catalysed by pyridoxamine 5'-phosphate oxidase: pdxH.
